L-threonine biosynthesis in Parerythrobacter jejuensis

Class: Amino-acid biosynthesis. Proteins placed by automatic annotation (unreviewed entries).

Sub-pathway: L-threonine from L-aspartate
Step 1 of 5: aspartate kinase (EC 2.7.2.4). Genes: GRI94_02370 (A0A845ARC2)
  L-aspartate + ATP = 4-phospho-L-aspartate + ADP [RHEA:23776]
Step 2 of 5: aspartate-semialdehyde dehydrogenase (EC 1.2.1.11). Genes: asd (GRI94_12340, A0A845AUX7)
  L-aspartate 4-semialdehyde + phosphate + NADP(+) = 4-phospho-L-aspartate + NADPH + H(+) [RHEA:24284]
Step 4 of 5: homoserine kinase (EC 2.7.1.39). Genes: thrB (GRI94_07155, A0A845AQC0)
  L-homoserine + ATP = O-phospho-L-homoserine + ADP + H(+) [RHEA:13985]
Step 5 of 5: threonine synthase (EC 4.2.3.1). Genes: GRI94_08375 (A0A845AR15)
  O-phospho-L-homoserine + H2O = L-threonine + phosphate [RHEA:10840]

Not placed at a step:
Other members. Genes: GRI94_03065 (A0A845ATC6)
